One subsystem of BMID000000141998_fly (Mouse-GEM), a genome-scale metabolic model of Drosophila melanogaster: 63 reactions and 78 genes.
The model file names no subsystems; reactions are grouped by the subsystem or pathway that their identifiers have in BiGG, VMH, KEGG or MetaCyc, so a group may be only a fragment of its pathway.

1. 2 H(+) + 1 (S)-1-pyrroline-5-carboxylate + 1 NADPH = 1 L-proline + 1 NADP(+), EC 1.5.1.2
   2 H(+) + NADPH + (S)-1-pyrroline-5-carboxylate -> NADP(+) + L-proline  (intracellular)
   Genes: Dmel_CG5840_i or Dmel_CG5840_2_i or Dmel_CG6009_i or Dmel_CG1417_i or Dmel_CG1417_2_i or MetaCyc_FBGN0015781_MONOMER_i or MetaCyc_FBGN0038516_MONOMER_i
   KEGG R01251
   Note: BIGG: P5CR, P5CRm
BIOPATH: RXN01427
KEGG: R01251
METACYC: PYRROLINECARBREDUCT-RXN
MXNREF: MNXR55820
REACTOME: REACT_100008, REACT_104986, REACT_105265, REACT_107941, REACT_110433, REACT_113065, REACT_113362, REACT_113421, REACT_113534, REACT_114311, REACT_119, REACT_157210, REACT_159799, REACT_78614, REACT_97457
SEED: rxn00931

2. 2 H2O + 1 NADP(+) + 1 1-pyrroline-3-hydroxy-5-carboxylate = 1 H(+) + 1 4-hydroxy-L-glutamate(1-) + 1 NADPH, EC 1.5.1.12
   2 H2O + NADP(+) + 1-pyrroline-3-hydroxy-5-carboxylate -> H(+) + NADPH + 4-hydroxy-L-glutamate(1-)  (intracellular)
   Genes: Dmel_CG6661_i or Dmel_CG7145_i
   KEGG R04445
   Note: BIOPATH: RXN00948
KEGG: R04445
MXNREF: MNXR26535
RHEA: 24943, 24944, 24945, 24946
SEED: rxn03072

3. 1 2-oxoglutarate + 1 4-hydroxy-L-glutamate(1-) = 1 L-glutamate + 1 D-4-hydroxy-2-oxoglutarate, EC 2.6.1.1, 2.6.1.23
   2-oxoglutarate + 4-hydroxy-L-glutamate(1-) -> L-glutamate + D-4-hydroxy-2-oxoglutarate  (intracellular)
   Genes: Dmel_CG4233_i or Dmel_CG4233_2_i or Dmel_CG4233_3_i or Dmel_CG8430_i or Dmel_CG8430_2_i
   KEGG R05052
   Note: KEGG: R05052
MXNREF: MNXR59766
RHEA: 31235, 31236, 31237, 31238

4. 1 L-ornithinium(1+) + 1 2-oxoglutarate = 1 L-glutamic 5-semialdehyde zwitterion + 1 L-glutamate, EC 2.6.1.13
   2-oxoglutarate + L-ornithinium(1+) <-> L-glutamate + L-glutamic 5-semialdehyde zwitterion  (intracellular)
   Genes: Dmel_CG8782_i or MetaCyc_FBGN0022774_MONOMER_i or MetaCyc_FBGN0036381_MONOMER_i
   KEGG R00667
   Note: KEGG: R00667
METACYC: ORNITHINE-GLU-AMINOTRANSFORASE-RXN
MXNREF: MNXR32762
REACTOME: REACT_102150, REACT_104115, REACT_105173, REACT_105934, REACT_107551, REACT_108473, REACT_108492, REACT_109456, REACT_109492, REACT_110278, REACT_110724, REACT_110765, REACT_112121, REACT_113272, REACT_14, REACT_189, REACT_29433, REACT_32966, REACT_33078, REACT_33214, REACT_33525, REACT_40426, REACT_79140, REACT_80981, REACT_81862, REACT_81900, REACT_82235, REACT_83055, REACT_84256, REACT_84818, REACT_87737, REACT_91344, REACT_93443, REACT_95126, REACT_95816, REACT_96800, REACT_96922, REACT_99431, REACT_99615


5. 1 H2O + 1 L-glutamic 5-semialdehyde zwitterion + 1 NAD(+) = 2 H(+) + 1 NADH(2-) + 1 L-glutamate, EC 1.5.1.12
   H2O + NAD(+) + L-glutamic 5-semialdehyde zwitterion <-> 2 H(+) + NADH(2-) + L-glutamate  (intracellular)
   Genes: Dmel_CG6661_i or Dmel_CG7145_i
   KEGG R00245
   Note: BIGG: PUTA3
KEGG: R00245
MXNREF: MNXR32297
REACTOME: REACT_101154, REACT_112402, REACT_131115, REACT_159056, REACT_2180, REACT_28267, REACT_29350, REACT_33427, REACT_33738, REACT_77246, REACT_78368, REACT_79652, REACT_82290, REACT_88645, REACT_91287, REACT_94154, REACT_97859, REACT_98243
RHEA: 30235, 30236, 30237, 30238
SEED: rxn00183

6. 1 ATP + 1 L-glutamate = 1 L-gamma-glutamyl phosphate(2-) + 1 ADP, EC 2.7.2.11
   ATP + L-glutamate -> ADP + L-gamma-glutamyl phosphate(2-)  (intracellular)
   Genes: Dmel_CG7470_i or MetaCyc_FBGN0037146_MONOMER_i
   KEGG R00239
   Note: BIGG: GLU5K, GLU5Km
BIOPATH: RXN00674
BRENDA: BR47821
KEGG: R00239
METACYC: GLUTKIN-RXN
MXNREF: MNXR32778
RHEA: 14877, 14878, 14879, 14880
SEED: rxn00179
UPA: UCR00239, UER00359

7. 1 H(+) + 1 L-gamma-glutamyl phosphate(2-) + 1 NADPH = 1 L-glutamic 5-semialdehyde zwitterion + 1 NADP(+) + 1 phosphate, EC 1.2.1.41
   H(+) + NADPH + L-gamma-glutamyl phosphate(2-) -> NADP(+) + phosphate + L-glutamic 5-semialdehyde zwitterion  (intracellular)
   Genes: Dmel_CG7470_i or MetaCyc_FBGN0037146_MONOMER_i
   KEGG R03313
   Note: BIGG: G5SD, G5SDym
BIOPATH: RXN00224
BRENDA: BR36782
KEGG: R03313
METACYC: GLUTSEMIALDEHYDROG-RXN
MXNREF: MNXR2454
RHEA: 19541, 19542, 19543, 19544
SEED: rxn02373
UPA: UCR03313, UER00360

8. 1 H(+) + 2 H2O + 2 L-citrulline zwitterion + 2 nitric oxide + 1 NADP(+) = 2 H(+) + 2 N(omega)-hydroxyarginine + 2 dioxygen + 1 NADPH, EC 1.14.13.165, 1.14.13.39
   2 H2O + NADP(+) + 2 L-citrulline zwitterion + 2 nitric oxide -> 2 H(+) + NADPH + 2 dioxygen + 2 N(omega)-hydroxyarginine  (intracellular)
   Genes: Dmel_CG6713_i or Dmel_CG6713_2_i
   KEGG R00111
   Note: BIGG: NOS2
KEGG: R00111
METACYC: RXN-13565, RXN-13567
MXNREF: MNXR55775
RHEA: 24664, 24665, 24666, 24667

9. 1 H(+) + 1 dioxygen + 1 NADPH + 1 L-argininium(1+) = 1 H(+) + 1 N(omega)-hydroxyarginine + 1 H2O + 1 NADP(+), EC 1.14.13.165, 1.14.13.39
   NADPH + dioxygen + L-argininium(1+) -> H2O + H(+) + NADP(+) + N(omega)-hydroxyarginine  (intracellular)
   Genes: Dmel_CG6713_i or Dmel_CG6713_2_i
   KEGG R00558
   Note: BIGG: NOS1
KEGG: R00558
METACYC: RXN-13564, RXN-13566
MXNREF: MNXR55774
RHEA: 24660, 24661, 24662, 24663

10. 1 H2O + 1 4-ammoniobutanal + 1 NADP(+) = 2 H(+) + 1 4-aminobutanoate + 1 NADPH, EC 1.2.1.3
   H2O + NADP(+) + 4-ammoniobutanal -> 2 H(+) + NADPH + 4-aminobutanoate  (intracellular)
   Genes: Dmel_CG31075_i or Dmel_CG3752_i or Dmel_CG9629_i
   KEGG R01986
   Note: KEGG: R01986
MXNREF: MNXR14923
RHEA: 30803, 30804, 30805, 30806
SEED: rxn01459

11. 1 H2O + 1 4-ammoniobutanal + 1 NAD(+) = 2 H(+) + 1 NADH(2-) + 1 4-aminobutanoate, EC 1.2.1.-, 1.2.1.19, 1.2.1.3
   H2O + NAD(+) + 4-ammoniobutanal <-> 2 H(+) + NADH(2-) + 4-aminobutanoate  (intracellular)
   Genes: Dmel_CG31075_i or Dmel_CG3752_i or Dmel_CG9629_i
   KEGG R02549
   Note: BIGG: ABUTD, ABUTDm
BIOPATH: RXN00431
BRENDA: BR29390
KEGG: R02549
METACYC: AMINOBUTDEHYDROG-RXN
MXNREF: MNXR337
RHEA: 19105, 19106, 19107, 19108
SEED: rxn01851
UPA: UCR02549, UER00292

12. 1 4-(L-gamma-glutamylamino)butanoate + 1 H2O = 1 4-aminobutanoate + 1 L-glutamate, EC 3.5.1.94
   H2O + 4-(L-gamma-glutamylamino)butanoate <-> L-glutamate + 4-aminobutanoate  (intracellular)
   KEGG R07419
   Note: BIGG: GGGABAH
BRENDA: BR48700
KEGG: R07419
METACYC: RXN0-3942
MXNREF: MNXR31549
RHEA: 19737, 19738, 19739, 19740
SEED: rxn05128
UPA: UCR07419, UER00883

13. 1 urea + 1 4-aminobutanoate = 1 4-guanidinobutanoic acid zwitterion + 1 H2O, EC 3.5.3.7
   4-aminobutanoate + urea -> H2O + 4-guanidinobutanoic acid zwitterion  (intracellular)
   KEGG R01990
   Note: BIGG: GUDBUTNAH
BIOPATH: RXN01543
BRENDA: BR22731
KEGG: R01990
METACYC: GUANIDINOBUTYRASE-RXN
MXNREF: MNXR2848
RHEA: 19501, 19502, 19503, 19504
SEED: rxn01462

14. 1 H2O + 1 4-acetamidobutanoate = 1 4-aminobutanoate + 1 acetate, EC 3.5.1.63
   H2O + 4-acetamidobutanoate <-> acetate + 4-aminobutanoate  (intracellular)
   KEGG R01987
   Note: BIGG: AABTN
BRENDA: BR29513
KEGG: R01987
METACYC: RXN-36
MXNREF: MNXR301
RHEA: 15897, 15898, 15899, 15900
SEED: rxn01460

15. 1 H2O + 1 N(2)-acetyl-L-ornithine zwitterion = 1 L-ornithinium(1+) + 1 acetate, EC 3.5.1.14, 3.5.1.16
   H2O + N(2)-acetyl-L-ornithine zwitterion <-> acetate + L-ornithinium(1+)  (intracellular)
   Genes: Dmel_CG6465_i or Dmel_CG6726_i
   KEGG R00669
   Note: BIOPATH: RXN00374
BRENDA: BR19236
KEGG: R00669
METACYC: ACETYLORNDEACET-RXN
MXNREF: MNXR437
RHEA: 15941, 15942, 15943, 15944

16. 1 H(+) + 1 L-ornithinium(1+) = 1 putrescine + 1 CO(2), EC 4.1.1.17
   H(+) + L-ornithinium(1+) -> CO(2) + putrescine  (intracellular)
   Genes: Dmel_CG8719_i or Dmel_CG8721_i or MetaCyc_FBGN0013307_MONOMER_i or MetaCyc_FBGN0013308_MONOMER_i
   KEGG R00670
   Note: BIOPATH: RXN01309
BRENDA: BR277
KEGG: R00670
METACYC: ORNDECARBOX-RXN
MXNREF: MNXR3986
REACTOME: REACT_100009, REACT_101053, REACT_112162, REACT_1211, REACT_154938, REACT_158277, REACT_29991, REACT_77092, REACT_85384, REACT_86039, REACT_91626, REACT_98211
RHEA: 22964, 22965, 22966, 22967

17. 1 CO(2) + 1 succinate(2-) + 1 trans-4-hydroxy-L-proline zwitterion = 1 L-proline + 1 2-oxoglutarate + 1 dioxygen, EC 1.14.11.-, 1.14.11.2, 1.14.11.29
   CO(2) + succinate(2-) + trans-4-hydroxy-L-proline zwitterion -> 2-oxoglutarate + dioxygen + L-proline  (intracellular)
   Genes: Dmel_CG11828_i or Dmel_CG1546_i or Dmel_CG1546_2_i or Dmel_CG15539_i or Dmel_CG15539_2_i or Dmel_CG18749_i or Dmel_CG31014_i or Dmel_CG31015_i or Dmel_CG31016_i or Dmel_CG31017_i or Dmel_CG31022_i or Dmel_CG31524_i or Dmel_CG31524_2_i or Dmel_CG32199_i or Dmel_CG32201_i or Dmel_CG34345_i or Dmel_CG4174_i or Dmel_CG4174_2_i or Dmel_CG4174_3_i or Dmel_CG9698_i or Dmel_CG9720_i or Dmel_CG9726_i or Dmel_CG9728_i
   KEGG R01252
   Note: BIGG: PROAKGOX1r
BRENDA: BR49143
KEGG: R01252
METACYC: RXN490-3641
MXNREF: MNXR4440

18. 1 2-oxoglutarate + 1 N(2)-acetyl-L-ornithine zwitterion = 1 2-acetamido-5-oxopentanoate + 1 L-glutamate, EC 2.6.1.11
   2-oxoglutarate + N(2)-acetyl-L-ornithine zwitterion <-> L-glutamate + 2-acetamido-5-oxopentanoate  (intracellular)
   KEGG R02283
   Note: BIGG: ACOTA, ACOTAim
BRENDA: BR48055
KEGG: R02283
METACYC: ACETYLORNTRANSAM-RXN
MXNREF: MNXR30610
RHEA: 18049, 18050, 18051, 18052
SEED: rxn01637
UPA: UCR02283, UER00109

19. 1 H(+) + 1 N-acetyl-L-gamma-glutamyl phosphate(3-) + 1 NADPH = 1 2-acetamido-5-oxopentanoate + 1 NADP(+) + 1 phosphate, EC 1.2.1.38
   H(+) + NADPH + N-acetyl-L-gamma-glutamyl phosphate(3-) <-> NADP(+) + phosphate + 2-acetamido-5-oxopentanoate  (intracellular)
   KEGG R03443
   Note: BIGG: AGPR, AGPRim
BIOPATH: RXN00765
BRENDA: BR36780, BS258118
KEGG: R03443
METACYC: N-ACETYLGLUTPREDUCT-RXN
MXNREF: MNXR571
RHEA: 21588, 21589, 21590, 21591
SEED: rxn02465
UPA: UCR03443, UER00108

20. 4 H2O + 2 L-citrulline zwitterion + 2 nitric oxide + 3 NADP(+) = 1 H(+) + 4 dioxygen + 3 NADPH + 2 L-argininium(1+), EC 1.14.13.165, 1.14.13.39
   4 H2O + 3 NADP(+) + 2 L-citrulline zwitterion + 2 nitric oxide -> H(+) + 3 NADPH + 4 dioxygen + 2 L-argininium(1+)  (intracellular)
   Genes: Dmel_CG6713_i or Dmel_CG6713_2_i or MetaCyc_FBGN0011676_MONOMER_i
   KEGG R00557
   Note: BRENDA: BR40515, BS386528
KEGG: R00557
METACYC: NITRIC-OXIDE-SYNTHASE-RXN, RXN-13568
MXNREF: MNXR7577
RHEA: 19897, 19898, 19899, 19900, 24668

21. 1 H2O + 1 L-argininium(1+) = 1 L-ornithinium(1+) + 1 urea, EC 3.5.3.1
   H2O + L-argininium(1+) -> L-ornithinium(1+) + urea  (intracellular)
   Genes: Dmel_CG18104_i or MetaCyc_FBGN0023535_MONOMER_i or MetaCyc_FBGN0024983_MONOMER_i
   KEGG R00551
   Note: BIOPATH: RXN00546
BRENDA: BR19260
KEGG: R00551
METACYC: ARGINASE-RXN
MXNREF: MNXR780
REACTOME: REACT_104545, REACT_105138, REACT_105399, REACT_108895, REACT_109316, REACT_115584, REACT_129871, REACT_130481, REACT_131612, REACT_132214, REACT_136759, REACT_137584, REACT_138255, REACT_139240, REACT_144128, REACT_144162, REACT_144469, REACT_144804, REACT_146757, REACT_21325, REACT_29262, REACT_394, REACT_81388, REACT_83897, REACT_84916, REACT_94917, REACT_99000, REACT_99109, REACT_99872
RHEA: 20569, 20570, 20571, 20572

22. 1 L-ornithinium(1+) + 1 N-acetyl-L-glutamate(2-) = 1 N(2)-acetyl-L-ornithine zwitterion + 1 L-glutamate, EC 2.3.1.35
   L-ornithinium(1+) + N-acetyl-L-glutamate(2-) <-> L-glutamate + N(2)-acetyl-L-ornithine zwitterion  (intracellular)
   Genes: Dmel_CG6465_i or Dmel_CG6726_i
   KEGG R02282
   Note: BRENDA: BR44035
KEGG: R02282
METACYC: GLUTAMATE-N-ACETYLTRANSFERASE-RXN
MXNREF: MNXR33559
RHEA: 15349, 15350, 15351, 15352

23. 1 H(+) + 1 N-acetyl-L-citrullinate + 1 phosphate = 1 carbamoyl phosphate(2-) + 1 N(2)-acetyl-L-ornithine zwitterion, EC 2.1.3.9
   H(+) + phosphate + N-acetyl-L-citrullinate <-> carbamoyl phosphate(2-) + N(2)-acetyl-L-ornithine zwitterion  (intracellular)
   KEGG R07245
   Note: BRENDA: BR48711
KEGG: R07245
METACYC: 2.1.3.9-RXN
MXNREF: MNXR8742
RHEA: 18609, 18610, 18611, 18612
SEED: rxn05012

24. 1 putrescine + 1 2-oxoglutarate = 1 4-ammoniobutanal + 1 L-glutamate, EC 2.6.1.29, 2.6.1.82
   2-oxoglutarate + putrescine <-> L-glutamate + 4-ammoniobutanal  (intracellular)
   KEGG R01155
   Note: BIGG: PTRCTA
BRENDA: BR48746
KEGG: R01155
METACYC: PUTTRANSAM-RXN
MXNREF: MNXR32288
RHEA: 23816, 23817, 23818, 23819
SEED: rxn00856
UPA: UCR01155, UER00290

25. 1 AH2 + 1 propane-1,3-diamine + 1 4-ammoniobutanal = 1 spermidine(3+) + 1 H2O + 1 an oxidized electron acceptor, EC 1.5.99.6
   AH2 + 4-ammoniobutanal + propane-1,3-diamine <-> H2O + an oxidized electron acceptor + spermidine(3+)  (intracellular)
   Genes: MetaCyc_FBGN0028417_MONOMER_i
   KEGG R01915
   Note: BRENDA: BR36917
KEGG: R01915
METACYC: SPERMIDINE-DEHYDROGENASE-RXN
MXNREF: MNXR56692
UPA: UCR01915, UER00291

26. 1 H2O + 1 dioxygen + 1 spermine(4+) = 1 spermidine(3+) + 1 hydrogen peroxide + 1 3-ammoniopropanal, EC 1.5.3.13, 1.5.3.16, 1.5.3.17
   H2O + dioxygen + spermine(4+) <-> hydrogen peroxide + spermidine(3+) + 3-ammoniopropanal  (intracellular)
   KEGG R09076
   Note: BRENDA: BR48997
KEGG: R09076
METACYC: 1.5.3.17-RXN, RXN-9015
MXNREF: MNXR8924
REACTOME: REACT_102085, REACT_102996, REACT_104101, REACT_2194, REACT_33308, REACT_34337, REACT_77844, REACT_85293, REACT_86868, REACT_87932, REACT_93069
RHEA: 25804, 25805, 25806, 25807

27. 1 H(+) + 1 CoA + 1 N-acetyl-L-glutamate(2-) = 1 acetyl-CoA(4-) + 1 L-glutamate, EC 2.1.4.1, 2.3.1.1
   H(+) + CoA + N-acetyl-L-glutamate(2-) <-> acetyl-CoA(4-) + L-glutamate  (intracellular)
   KEGG R00259
   Note: BIGG: ACGS, ACGSm
BIOPATH: RXN00418
BRENDA: BR43962
KEGG: R00259
METACYC: N-ACETYLTRANSFER-RXN
MXNREF: MNXR30582
REACTOME: REACT_102238, REACT_154206, REACT_2139, REACT_29654, REACT_31801, REACT_81010, REACT_81256, REACT_85183, REACT_92648, REACT_99864, REACT_99960
RHEA: 24292, 24293, 24294, 24295
SEED: rxn00192
UPA: UCR00259, UER00106

28. 1 H(+) + 1 N-acetylputrescinium + 1 CoA = 1 putrescine + 1 acetyl-CoA(4-), EC 2.3.1.57
   H(+) + CoA + N-acetylputrescinium <-> acetyl-CoA(4-) + putrescine  (intracellular)
   KEGG R01154
   Note: BIGG: PTRCAT1
BRENDA: BS370332
KEGG: R01154
METACYC: RXN-0
MXNREF: MNXR4515
RHEA: 25181, 25182, 25183, 25184
SEED: rxn00855
UPA: UCR01154, UER00363

29. 1 H(+) + 1 gamma-L-glutamylputrescinium(1+) + 1 ADP + 1 phosphate = 1 putrescine + 1 ATP + 1 L-glutamate, EC 6.3.1.11
   H(+) + ADP + phosphate + gamma-L-glutamylputrescinium(1+) <-> ATP + L-glutamate + putrescine  (intracellular)
   KEGG R07414
   Note: BIGG: GGPTRCS
BRENDA: BR48542
KEGG: R07414
METACYC: RXN0-3901
MXNREF: MNXR33952
RHEA: 13633, 13634, 13635, 13636
SEED: rxn05123, rxn08604
UPA: UCR07414, UER00880

30. 1 H2O + 1 agmatinium(2+) = 1 urea + 1 putrescine, EC 3.5.3.11
   H2O + agmatinium(2+) <-> putrescine + urea  (intracellular)
   KEGG R01157
   Note: BIGG: AGMT, AGMTm
BIOPATH: RXN00171
BRENDA: BR26108
KEGG: R01157
METACYC: AGMATIN-RXN
MXNREF: MNXR558
REACTOME: REACT_103984, REACT_108092, REACT_14815, REACT_154706, REACT_154937, REACT_158198, REACT_77801, REACT_78329, REACT_81086, REACT_82589, REACT_95165, REACT_95304, REACT_99744
RHEA: 13929, 13930, 13931, 13932
SEED: rxn00858
UPA: UCR01157, UER00287

31. 2 H(+) + 1 N-carbamoylputrescinium(1+) + 1 H2O = 1 putrescine + 1 CO(2) + 1 NH4(+), EC 3.5.1.53
   H2O + 2 H(+) + N-carbamoylputrescinium(1+) <-> CO(2) + NH4(+) + putrescine  (intracellular)
   KEGG R01152
   Note: BRENDA: BR22697
KEGG: R01152
METACYC: N-CARBAMOYLPUTRESCINE-AMIDASE-RXN
MXNREF: MNXR6619
RHEA: 22284, 22285, 22286, 22287
SEED: rxn00853
UPA: UCR01152, UER00286

32. 2 H(+) + 1 N-carbamoylsarcosinate + 1 H2O = 1 CO(2) + 1 NH4(+) + 1 sarcosine, EC 3.5.1.59
   H2O + 2 H(+) + N-carbamoylsarcosinate <-> CO(2) + NH4(+) + sarcosine  (intracellular)
   KEGG R01563
   Note: BIOPATH: RXN01191
BRENDA: BR22703
KEGG: R01563
METACYC: N-CARBAMOYLSARCOSINE-AMIDASE-RXN
MXNREF: MNXR6051
RHEA: 20057, 20058, 20059, 20060
SEED: rxn01140
UPA: UCR01563, UER00397

33. 1 H(+) + 1 L-argininium(1+) = 1 CO(2) + 1 agmatinium(2+), EC 4.1.1.19
   H(+) + L-argininium(1+) <-> CO(2) + agmatinium(2+)  (intracellular)
   KEGG R00566
   Note: BIGG: ARGDC, ARGDCm, ARGDCpp
BIOPATH: RXN00721
BRENDA: BR279
KEGG: R00566
METACYC: ARGDECARBOX-RXN
MXNREF: MNXR778
REACTOME: REACT_105329, REACT_112250, REACT_147298, REACT_14806, REACT_155296, REACT_28420, REACT_31044, REACT_31644, REACT_32646, REACT_79432, REACT_80772, REACT_83171, REACT_94852
RHEA: 17641, 17642, 17643, 17644
SEED: rxn00405
UPA: UCR00566, UER00284

34. 1 H2O + 1 agmatinium(2+) = 1 N-carbamoylputrescinium(1+) + 1 NH4(+), EC 3.5.3.12
   H2O + agmatinium(2+) <-> NH4(+) + N-carbamoylputrescinium(1+)  (intracellular)
   KEGG R01416
   Note: BRENDA: BR22722
KEGG: R01416
METACYC: AGMATINE-DEIMINASE-RXN
MXNREF: MNXR6639
RHEA: 18037, 18038, 18039, 18040
SEED: rxn01029
UPA: UCR01416, UER00285

35. 1 H2O + 1 L-argininium(1+) = 1 NH4(+) + 1 L-citrulline zwitterion, EC 3.5.3.15, 3.5.3.6
   H2O + L-argininium(1+) <-> NH4(+) + L-citrulline zwitterion  (intracellular)
   Genes: Dmel_CG6713_i or Dmel_CG6713_2_i
   KEGG R00552
   Note: BIGG: ARGD, ARGDr
BIOPATH: RXN00580
BRENDA: BR22730, BS369889
KEGG: R00552
METACYC: ARGININE-DEIMINASE-RXN
MXNREF: MNXR777
RHEA: 19597, 19598, 19599, 19600
SEED: rxn00395
UPA: UCR00552, UER00364

36. 1 H2O + 1 N-acetyl-L-citrullinate = 1 L-citrulline zwitterion + 1 acetate, EC 3.5.1.16, 3.5.1.-
   H2O + N-acetyl-L-citrullinate <-> acetate + L-citrulline zwitterion  (intracellular)
   KEGG R09107
   Note: BRENDA: BR48939
KEGG: R09107
METACYC: RXN-7933
MXNREF: MNXR8886

37. 1 H(+) + 1 L-citrulline zwitterion + 1 phosphate = 1 L-ornithinium(1+) + 1 carbamoyl phosphate(2-), EC 2.1.3.3
   H(+) + phosphate + L-citrulline zwitterion -> carbamoyl phosphate(2-) + L-ornithinium(1+)  (intracellular)
   KEGG R01398
   Note: BIOPATH: RXN00958
BRENDA: BR43950, BS381613
KEGG: R01398
METACYC: ORNCARBAMTRANSFER-RXN, RXN-13482
MXNREF: MNXR3940
REACTOME: REACT_101361, REACT_102870, REACT_105226, REACT_106259, REACT_108782, REACT_115561, REACT_138629, REACT_29449, REACT_30313, REACT_30784, REACT_31346, REACT_75706, REACT_77785, REACT_78698, REACT_801, REACT_83411, REACT_88033, REACT_91782, REACT_96735
RHEA: 19513, 19514, 19515, 19516

38. 1 L-ornithinium(1+) = 1 L-proline + 1 NH4(+), EC 4.3.1.12
   L-ornithinium(1+) <-> NH4(+) + L-proline  (intracellular)
   KEGG R00671
   Note: BRENDA: BR3424
KEGG: R00671
METACYC: ORNITHINE-CYCLODEAMINASE-RXN
MXNREF: MNXR3985
RHEA: 24368, 24369, 24370, 24371

39. 1 gamma-L-glutamylputrescinium(1+) + 1 H2O + 1 dioxygen = 1 gamma-glutamyl-gamma-aminobutyraldehyde + 1 NH4(+) + 1 hydrogen peroxide, EC 1.4.3.-
   H2O + dioxygen + gamma-L-glutamylputrescinium(1+) <-> hydrogen peroxide + NH4(+) + gamma-glutamyl-gamma-aminobutyraldehyde  (intracellular)
   KEGG R07415
   Note: BIGG: GGPTRCO
KEGG: R07415
METACYC: RXN0-3921
MXNREF: MNXR2613
RHEA: 28414, 28415, 28416, 28417
UPA: UCR07415, UER00881

40. 2 H(+) + 1 4-(L-gamma-glutamylamino)butanoate + 1 NADPH = 1 gamma-glutamyl-gamma-aminobutyraldehyde + 1 H2O + 1 NADP(+), EC 1.2.1.-
   2 H(+) + NADPH + 4-(L-gamma-glutamylamino)butanoate <-> H2O + NADP(+) + gamma-glutamyl-gamma-aminobutyraldehyde  (intracellular)
   KEGG R07418
   Note: BIGG: GGGABADr
KEGG: R07418
METACYC: RXN0-3922
MXNREF: MNXR2598
RHEA: 28410, 28411, 28412, 28413
SEED: rxn05127
UPA: UCR07418, UER00990

41. 1 H(+) + 1 NH4(+) + 1 4-acetamidobutanal + 1 hydrogen peroxide = 1 H(+) + 1 N-acetylputrescinium + 1 H2O + 1 dioxygen, EC 1.4.3.4
   hydrogen peroxide + NH4(+) + 4-acetamidobutanal <-> H2O + H(+) + dioxygen + N-acetylputrescinium  (intracellular)
   Genes: MetaCyc_FBGN0028417_MONOMER_i or MetaCyc_FBGN0035109_MONOMER_i
   KEGG R04025
   Note: BIGG: APRTO2
KEGG: R04025
METACYC: RXN-1
MXNREF: MNXR55048

42. 1 dioxygen + 1 L-argininium(1+) = 1 CO(2) + 1 H2O + 1 4-guanidiniumylbutanamide(1+), EC 1.13.12.1
   dioxygen + L-argininium(1+) -> H2O + CO(2) + 4-guanidiniumylbutanamide(1+)  (intracellular)
   KEGG R00559
   Note: BIOPATH: RXN00369
BRENDA: BR40466
KEGG: R00559
METACYC: ARGININE-2-MONOOXYGENASE-RXN
MXNREF: MNXR5599
RHEA: 10548, 10549, 10550, 10551

43. 1 H2O + 1 4-guanidiniumylbutanamide(1+) = 1 4-guanidinobutanoic acid zwitterion + 1 NH4(+), EC 3.5.1.4
   H2O + 4-guanidiniumylbutanamide(1+) -> NH4(+) + 4-guanidinobutanoic acid zwitterion  (intracellular)
   Genes: MetaCyc_FBGN0037906_MONOMER_i
   KEGG R03180
   Note: BIGG: AMID
BIOPATH: RXN01200
KEGG: R03180
METACYC: GUANIDINOBUTANAMIDE-NH3-RXN
MXNREF: MNXR55041
RHEA: 34375, 34376, 34377, 34378
SEED: rxn02275

44. 1 H(+) + 1 creatinine + 1 H2O = 1 NH4(+) + 1 N-methylhydantoin, EC 3.5.4.1, 3.5.4.21
   H2O + H(+) + creatinine <-> NH4(+) + N-methylhydantoin  (intracellular)
   KEGG R02922
   Note: BIOPATH: RXN00145
KEGG: R02922
METACYC: CREATININE-DEAMINASE-RXN
MXNREF: MNXR5481
RHEA: 12681, 12682, 12683, 12684
SEED: rxn02090
UPA: UCR02922, UER00395

45. 2 H(+) + 1 N-carbamoylsarcosinate + 1 ADP + 1 phosphate = 1 N-methylhydantoin + 2 H2O + 1 ATP, EC 3.5.2.14
   2 H(+) + ADP + phosphate + N-carbamoylsarcosinate <-> 2 H2O + ATP + N-methylhydantoin  (intracellular)
   KEGG R03187
   Note: BIOPATH: RXN01314
BRENDA: BR26104
KEGG: R03187
METACYC: 3.5.2.14-RXN
MXNREF: MNXR6117
RHEA: 11720, 11721, 11722, 11723
SEED: rxn02281
UPA: UCR03187, UER00396

46. 1 D-proline zwitterion = 1 L-proline, EC 5.1.1.4
   D-proline zwitterion <-> L-proline  (intracellular)
   KEGG R01255
   Note: BIOPATH: RXN00504
BRENDA: BR172
KEGG: R01255
METACYC: PROLINE-RACEMASE-RXN
MXNREF: MNXR5681
RHEA: 10680, 10681, 10682, 10683
SEED: rxn00933

47. 1 H(+) + 1 N(omega)-phosphonato-L-arginine + 1 ADP = 1 ATP + 1 L-argininium(1+), EC 2.7.3.3
   H(+) + ADP + N(omega)-phosphonato-L-arginine <-> ATP + L-argininium(1+)  (intracellular)
   Genes: Dmel_CG32031_i or Dmel_CG32031_2_i or Dmel_CG32031_3_i or Dmel_CG4546_i or Dmel_CG5144_i or MetaCyc_FBGN0038373_MONOMER_i or MetaCyc_FBGN0000116_MONOMER_i or MetaCyc_FBGN0035957_MONOMER_i
   KEGG R00554
   Note: BIOPATH: RXN01273
BRENDA: BR47834
KEGG: R00554
METACYC: ARGININE-KINASE-RXN
MXNREF: MNXR6096
RHEA: 22940, 22941, 22942, 22943
SEED: rxn00396

48. 1 H(+) + 1 H(+) + 1 NADH(2-) + 1 (S)-1-pyrroline-5-carboxylate = 1 L-proline + 1 NAD(+), EC 1.5.1.2, 1.5.99.8
   H(+) + NADH(2-) + (S)-1-pyrroline-5-carboxylate -> NAD(+) + L-proline  (intracellular)
   Genes: Dmel_CG5840_i or Dmel_CG5840_2_i or Dmel_CG6009_i or Dmel_CG1417_i or Dmel_CG1417_2_i
   KEGG R01248
   Note: BIGG: P5CRx, P5CRxm, PRO1x, PRO1xm
BIOPATH: RXN00264, RXN00750
KEGG: R01248
MXNREF: MNXR4062
SEED: rxn00929
UPA: UCR01248

49. 2 H2O + 1 NAD(+) + 1 1-pyrroline-3-hydroxy-5-carboxylate = 1 H(+) + 1 NADH(2-) + 1 4-hydroxy-L-glutamate(1-), EC 1.5.1.-, 1.5.1.12
   2 H2O + NAD(+) + 1-pyrroline-3-hydroxy-5-carboxylate -> H(+) + NADH(2-) + 4-hydroxy-L-glutamate(1-)  (intracellular)
   Genes: Dmel_CG6661_i or Dmel_CG7145_i or MetaCyc_FBGN0053092_MONOMER_i or MetaCyc_FBGN0036403_MONOMER_i or MetaCyc_FBGN0037138_MONOMER_i
   KEGG R04444
   Note: BIGG: PHCD, PHCDm
BIOPATH: RXN00165
KEGG: R04444
METACYC: HYDROXYPYRROLINEDEH-RXN
MXNREF: MNXR26532
RHEA: 24890, 24891, 24892, 24893, 31155, 31156, 31157, 31158
SEED: rxn03071

50. 1 4-hydroxy-L-glutamate(1-) + 1 oxaloacetate = 1 D-4-hydroxy-2-oxoglutarate + 1 D-aspartate(1-), EC 2.6.1.21
   oxaloacetate + 4-hydroxy-L-glutamate(1-) -> D-aspartate(1-) + D-4-hydroxy-2-oxoglutarate  (intracellular)
   Genes: Dmel_CG4233_i or Dmel_CG4233_2_i or Dmel_CG4233_3_i or Dmel_CG8430_i or Dmel_CG8430_2_i
   KEGG R05053
   Note: KEGG: R05053
MXNREF: MNXR59767

51. 1 H(+) + 1 H(+) + 1 NADH(2-) + 1 1-pyrroline-3-hydroxy-5-carboxylate = 1 NAD(+) + 1 trans-4-hydroxy-L-proline zwitterion, EC 1.5.1.12, 1.5.1.2
   H(+) + NADH(2-) + 1-pyrroline-3-hydroxy-5-carboxylate -> NAD(+) + trans-4-hydroxy-L-proline zwitterion  (intracellular)
   Genes: Dmel_CG5840_i or Dmel_CG5840_2_i or Dmel_CG6009_i
   KEGG R03291
   Note: BIGG: HPROa, HPROx, HPROxm
KEGG: R03291
MXNREF: MNXR3011
SEED: rxn02356

52. 1 H(+) + 1 FADH2 + 1 1-pyrroline-3-hydroxy-5-carboxylate = 1 trans-4-hydroxy-L-proline zwitterion + 1 FAD, EC 1.5.-.-, 1.5.1.12, 1.5.99.8
   H(+) + FADH2 + 1-pyrroline-3-hydroxy-5-carboxylate <-> FAD + trans-4-hydroxy-L-proline zwitterion  (intracellular)
   Genes: Dmel_CG5840_i or Dmel_CG5840_2_i or Dmel_CG6009_i
   KEGG R03295
   Note: KEGG: R03295
MXNREF: MNXR59472
SEED: rxn02359

53. 1 H2O + 1 L-4-hydroxyglutamate semialdehyde + 1 NAD(+) = 2 H(+) + 1 NADH(2-) + 1 4-hydroxy-L-glutamate(1-), EC 1.5.1.12, 1.5.99.8
   H2O + NAD(+) + L-4-hydroxyglutamate semialdehyde -> 2 H(+) + NADH(2-) + 4-hydroxy-L-glutamate(1-)  (intracellular)
   Genes: Dmel_CG6661_i or Dmel_CG7145_i or Dmel_CG1417_i or Dmel_CG1417_2_i
   KEGG R05051
   Note: BIGG: 4HGLSD, 4HGLSDm
KEGG: R05051
MXNREF: MNXR54919
RHEA: 31243, 31244, 31245, 31246
SEED: rxn03424

54. 2 H(+) + 1 NADH(2-) + 1 4-acetamidobutanoate = 1 4-acetamidobutanal + 1 H2O + 1 NAD(+), EC 1.2.1.3
   2 H(+) + NADH(2-) + 4-acetamidobutanoate <-> H2O + NAD(+) + 4-acetamidobutanal  (intracellular)
   Genes: Dmel_CG31075_i or Dmel_CG3752_i or Dmel_CG9629_i or MetaCyc_FBGN0051075_MONOMER_i or MetaCyc_FBGN0036857_MONOMER_i or MetaCyc_FBGN0012036_MONOMER_i
   KEGG R05050
   Note: BIGG: NABTNO, NABTNOm
KEGG: R05050
METACYC: RXN-37
MXNREF: MNXR3689
RHEA: 31231, 31232, 31233, 31234
SEED: rxn03423

55. 1 H(+) + 1 AH2 + 1 (S)-1-pyrroline-5-carboxylate = 1 L-proline + 1 an oxidized electron acceptor, EC 1.5.99.8
   H(+) + AH2 + (S)-1-pyrroline-5-carboxylate -> an oxidized electron acceptor + L-proline  (intracellular)
   Genes: Dmel_CG1417_i or Dmel_CG1417_2_i or Dmel_CG5840_i or Dmel_CG5840_2_i or Dmel_CG6009_i or MetaCyc_FBGN0003423_MONOMER_i
   KEGG R01253
   Note: BRENDA: BR36918
KEGG: R01253
METACYC: RXN-821
MXNREF: MNXR56693
UPA: UCR01253, UER00373

56. 1 H2O + 1 a peptide = 1 L-proline + 1 a peptide, EC 3.4.11.5
   H2O -> L-proline + a peptide  (intracellular)
   Genes: Dmel_CG32351_i
   KEGG R00135
   Note: KEGG: R00135
MXNREF: MNXR59113

57. 1 H(+) + 1 hydrogen peroxide + 1 1-pyrroline-2-carboxylate = 1 dioxygen + 1 D-proline zwitterion, EC 1.4.3.3
   H(+) + hydrogen peroxide + 1-pyrroline-2-carboxylate -> dioxygen + D-proline zwitterion  (intracellular)
   Genes: Dmel_CG11236_i
   KEGG R02894
   Note: BIGG: DPROOp
BIOPATH: RXN00789
KEGG: R02894
MXNREF: MNXR1789

58. 1 H(+) + 1 H(+) + 1 NADPH + 1 1-pyrroline-3-hydroxy-5-carboxylate = 1 NADP(+) + 1 trans-4-hydroxy-L-proline zwitterion, EC 1.5.1.12, 1.5.1.2
   H(+) + NADPH + 1-pyrroline-3-hydroxy-5-carboxylate -> NADP(+) + trans-4-hydroxy-L-proline zwitterion  (intracellular)
   Genes: Dmel_CG5840_i or Dmel_CG5840_2_i or Dmel_CG6009_i
   KEGG R03293
   Note: BIGG: HPROb, HPROym
KEGG: R03293
MXNREF: MNXR3012
SEED: rxn02358

59. 1 H2O + 1 homocarnosine = 1 L-histidine zwitterion + 1 4-aminobutanoate, EC 3.4.13.18, 3.4.13.20, 3.4.13.3
   H2O + homocarnosine -> 4-aminobutanoate + L-histidine zwitterion  (intracellular)
   Genes: Dmel_CG17337_i
   KEGG R01992
   Note: KEGG: R01992
MXNREF: MNXR14926
SEED: rxn01464

60. 1 H(+) + 1 4-hydroxy-1-pyrroline-2-carboxylate + 1 hydrogen peroxide = 1 cis-4-hydroxy-D-proline zwitterion + 1 dioxygen, EC 1.4.3.3
   H(+) + hydrogen peroxide + 4-hydroxy-1-pyrroline-2-carboxylate -> dioxygen + cis-4-hydroxy-D-proline zwitterion  (intracellular)
   Genes: Dmel_CG11236_i
   KEGG R04221
   Note: BIOPATH: RXN00124
KEGG: R04221
MXNREF: MNXR5468

61. 1 H(+) + 1 H2O + 1 (S)-1-pyrroline-5-carboxylate = 1 L-glutamic 5-semialdehyde zwitterion
   H2O + H(+) + (S)-1-pyrroline-5-carboxylate -> L-glutamic 5-semialdehyde zwitterion  (intracellular)
   KEGG R03314
   Note: BIGG: G5SADr, G5SADrm, G5SADs
BIOPATH: RXN01473
KEGG: R03314
METACYC: SPONTPRO-RXN
MXNREF: MNXR2453
REACTOME: REACT_1764, REACT_892
RHEA: 28234, 28235, 28236, 28237
SEED: rxn02374, rxn11220
UPA: UCR03314

62. 1 creatinine + 1 H2O = 1 creatine zwitterion, EC 3.5.2.10
   H2O + creatinine <-> creatine zwitterion  (intracellular)
   KEGG R01884
   Note: BIOPATH: RXN01143
KEGG: R01884
METACYC: CREATININASE-RXN
MXNREF: MNXR6028
RHEA: 14533, 14534, 14535, 14536
SEED: rxn01374

63. 1 ATP + 1 N-acetyl-L-glutamate(2-) = 1 N-acetyl-L-gamma-glutamyl phosphate(3-) + 1 ADP, EC 2.7.2.8
   ATP + N-acetyl-L-glutamate(2-) <-> ADP + N-acetyl-L-gamma-glutamyl phosphate(3-)  (intracellular)
   KEGG R02649
   Note: BIGG: ACGK, ACGKm
BIOPATH: RXN00583
BRENDA: BR47830
KEGG: R02649
METACYC: ACETYLGLUTKIN-RXN
MXNREF: MNXR382
RHEA: 14629, 14630, 14631, 14632
SEED: rxn01917
UPA: UCR02649, UER00107

Genes: Dmel_CG18104_i, MetaCyc_FBGN0023535_MONOMER_i, MetaCyc_FBGN0024983_MONOMER_i, Dmel_CG6465_i, Dmel_CG6726_i, Dmel_CG8782_i, MetaCyc_FBGN0022774_MONOMER_i, MetaCyc_FBGN0036381_MONOMER_i, Dmel_CG5840_i, Dmel_CG5840_2_i, Dmel_CG6009_i, Dmel_CG1417_i, Dmel_CG1417_2_i, MetaCyc_FBGN0015781_MONOMER_i, MetaCyc_FBGN0038516_MONOMER_i, MetaCyc_FBGN0003423_MONOMER_i, Dmel_CG32351_i, Dmel_CG11828_i, Dmel_CG1546_i, Dmel_CG1546_2_i, Dmel_CG15539_i, Dmel_CG15539_2_i, Dmel_CG18749_i, Dmel_CG31014_i, Dmel_CG31015_i, Dmel_CG31016_i, Dmel_CG31017_i, Dmel_CG31022_i, Dmel_CG31524_i, Dmel_CG31524_2_i, Dmel_CG32199_i, Dmel_CG32201_i, Dmel_CG34345_i, Dmel_CG4174_i, Dmel_CG4174_2_i, Dmel_CG4174_3_i, Dmel_CG9698_i, Dmel_CG9720_i, Dmel_CG9726_i, Dmel_CG9728_i, Dmel_CG11236_i, Dmel_CG6661_i, Dmel_CG7145_i, MetaCyc_FBGN0053092_MONOMER_i, MetaCyc_FBGN0036403_MONOMER_i, MetaCyc_FBGN0037138_MONOMER_i, Dmel_CG4233_i, Dmel_CG4233_2_i, Dmel_CG4233_3_i, Dmel_CG8430_i, Dmel_CG8430_2_i, Dmel_CG32031_i, Dmel_CG32031_2_i, Dmel_CG32031_3_i, Dmel_CG4546_i, Dmel_CG5144_i, MetaCyc_FBGN0038373_MONOMER_i, MetaCyc_FBGN0000116_MONOMER_i, MetaCyc_FBGN0035957_MONOMER_i, Dmel_CG6713_i, Dmel_CG6713_2_i, Dmel_CG8719_i, Dmel_CG8721_i, MetaCyc_FBGN0013307_MONOMER_i, MetaCyc_FBGN0013308_MONOMER_i, Dmel_CG7470_i, MetaCyc_FBGN0037146_MONOMER_i, Dmel_CG31075_i, Dmel_CG3752_i, Dmel_CG9629_i, MetaCyc_FBGN0051075_MONOMER_i, MetaCyc_FBGN0036857_MONOMER_i, MetaCyc_FBGN0012036_MONOMER_i, MetaCyc_FBGN0011676_MONOMER_i, Dmel_CG17337_i, MetaCyc_FBGN0028417_MONOMER_i, MetaCyc_FBGN0037906_MONOMER_i, MetaCyc_FBGN0035109_MONOMER_i

Subsystem: Arginine and proline metabolism